Cysteine biosynthesis in Syntrophobacter fumaroxidans MPOB

Genome GCF_000014965.1 (Thermodesulfobacteriota); 4 of 8 orthologous groups present.

- MET3, Sulfate adenylyltransferase small subunit (COG2046; EC 2.7.7.4): SFUM_RS05450 (WP_011697911.1, 410 aa)
- CysC, Adenylylsulfate kinase (COG0529; EC 2.7.1.25): SFUM_RS04025 (WP_011697645.1, 196 aa), SFUM_RS12095 (WP_011699188.1, 227 aa)
- CysE, Serine acetyltransferase (COG1045; EC 2.3.1.30): SFUM_RS13905 (WP_244148061.1, 315 aa)
- CysK, Cysteine synthase (COG0031; EC 2.5.1.47): SFUM_RS02450 (WP_011697351.1, 773 aa), SFUM_RS13900 (WP_011699526.1, 308 aa)
Not found in this genome: CysN (COG2895), CysH (COG0175), CysJ (COG0369), CysI (COG0155)
